# Secondary metabolism > terpenoids > carotenoid biosynthesis > xanthophylls > carotenoid hydroxylase activities > carotenoid hydroxylase

Organism: Vaccinium macrocarpon
Source: MapMan bin assignment (PLAZA 5.0)

Genes assigned to this bin (1):
- vmacro08759

Identifier: 9.1.6.2.1.4
Parent bin: Secondary metabolism > terpenoids > carotenoid biosynthesis > xanthophylls > carotenoid hydroxylase activities
